# Lipid metabolism > lipid degradation > fatty acid degradation > glyoxylate cycle > citrate synthase

Organism: Aegilops tauschii
Source: MapMan bin assignment (PLAZA 5.0)

Genes assigned to this bin (1):
- AET5Gv20951500

Identifier: 5.7.3.6.1
Parent bin: Lipid metabolism > lipid degradation > fatty acid degradation > glyoxylate cycle
